# Cysteine and methionine metabolism - Novibacillus thermophilus
KEGG pathway ntr00270
Organism: Novibacillus thermophilus (Prokaryotes > Bacteria > Bacilli > Novibacillus)
Projected from a reference pathway through KEGG orthologs, so not all of it need apply to this organism.
Class: Metabolism > Amino acid metabolism

Cysteine and methionine are sulfur-containing amino acids. Cysteine is synthesized from serine through different pathways in different organism groups. In bacteria and plants, cysteine is converted from serine (via acetylserine) by transfer of hydrogen sulfide. In animals, methionine-derived homocysteine is used as sulfur source and its condensation product with serine (cystathionine) is converted to cysteine. Cysteine is metabolized to pyruvate in multiple routes. Methionine is an essential amino acid, which animals cannot synthesize. In bacteria and plants, methionine is synthesized from aspartate. S-Adenosylmethionine (SAM), synthesized from methionine and ATP, is a methyl group donor in many important transfer reactions including DNA methylation for regulation of gene expression. SAM may also be used to regenerate methionine in the methionine salvage pathway.

Cysteine biosynthesis, serine => cysteine (module M00021, complete in this genome):
(1) L-Serine <=> O-Acetyl-L-serine. L-Serine + Acetyl-CoA <=> O-Acetyl-L-serine + CoA (R00586, EC 2.3.1.30). Catalysed by serine O-acetyltransferase: B0W44_00565.
(2) O-Acetyl-L-serine + Hydrogen sulfide => L-Cysteine. O-Acetyl-L-serine + Hydrogen sulfide <=> L-Cysteine + Acetate (R00897, EC 2.5.1.47). Catalysed by cysteine synthase: B0W44_00390.

Methionine biosynthesis, aspartate => homoserine => methionine (module M00017, partly present):
(1) L-Aspartate => 4-Phospho-L-aspartate. ATP + L-Aspartate <=> ADP + 4-Phospho-L-aspartate (R00480, EC 2.7.2.4). Catalysed by aspartate kinase: B0W44_14875, B0W44_11650.
(2) 4-Phospho-L-aspartate => L-Aspartate 4-semialdehyde. L-Aspartate 4-semialdehyde + Orthophosphate + NADP+ <=> 4-Phospho-L-aspartate + NADPH + H+ (R02291, EC 1.2.1.11). Catalysed by aspartate-semialdehyde dehydrogenase: B0W44_14880.
(3) L-Aspartate 4-semialdehyde <=> L-Homoserine. L-Homoserine + NAD+ <=> L-Aspartate 4-semialdehyde + NADH + H+ (R01773, EC 1.1.1.3). Catalysed by homoserine dehydrogenase: B0W44_04850, B0W44_14595. Alternatively: L-Homoserine + NADP+ <=> L-Aspartate 4-semialdehyde + NADPH + H+ (R01775, EC 1.1.1.3). Catalysed by homoserine dehydrogenase: B0W44_04850, B0W44_14595.
(4) L-Homoserine <=> O-Succinyl-L-homoserine. Reaction R01777. No gene is listed for this step.
(5) O-Succinyl-L-homoserine => L-Cystathionine. O-Succinyl-L-homoserine + L-Cysteine <=> L-Cystathionine + Succinate (R03260, EC 2.5.1.48). Catalysed by cystathionine gamma-synthase: B0W44_14605.
(6) From the product of step 3: L-Homoserine => O-Phospho-L-homoserine. ATP + L-Homoserine <=> ADP + O-Phospho-L-homoserine (R01771, EC 2.7.1.39). Catalysed by homoserine kinase: B0W44_04860, B0W44_04865.
(7) O-Phospho-L-homoserine => L-Cystathionine. Reaction R13363. No gene is listed for this step.
(8) L-Cystathionine => L-Homocysteine. L-Cystathionine + H2O <=> L-Homocysteine + Ammonia + Pyruvate (R01286, EC 4.4.1.13). Catalysed by cysteine-S-conjugate beta-lyase: B0W44_02800.
(9) L-Homocysteine => L-Methionine. Reaction R00946 or R04405. No gene is listed for this step.

Cysteine biosynthesis, methionine => cysteine (module M00609, partly present):
(1) L-Methionine => S-Adenosyl-L-methionine. Reaction R00177. No gene is listed for this step.
(2) S-Adenosyl-L-methionine <=> S-Adenosyl-L-homocysteine (R10404, EC 2.1.1.-). Catalysed by putative AdoMet-dependent methyltransferase: B0W44_01565.
(3) S-Adenosyl-L-homocysteine => S-Ribosyl-L-homocysteine. Reaction R00194. No gene is listed for this step.
(4) S-Ribosyl-L-homocysteine => L-Homocysteine. Reaction R01291. No gene is listed for this step.
(5) L-Homocysteine => L-Cystathionine. O-Acetyl-L-serine + L-Homocysteine <=> L-Cystathionine + Acetate (R10305, EC 2.5.1.134). Catalysed by cystathionine beta-synthase (O-acetyl-L-serine): B0W44_08995.
(6) L-Cystathionine <=> L-Cysteine. L-Cystathionine + H2O <=> L-Cysteine + Ammonia + 2-Oxobutanoate (R01001, EC 4.4.1.1). Catalysed by cystathionine gamma-lyase / homocysteine desulfhydrase: B0W44_09000.

Further reactions:
  5'-Methylthioadenosine => S-Methyl-5-thio-D-ribose 1-phosphate. 5'-Methylthioadenosine + Orthophosphate <=> Adenine + S-Methyl-5-thio-D-ribose 1-phosphate (R01402, EC 2.4.2.28). Catalysed by purine-nucleoside/S-methyl-5'-thioadenosine phosphorylase / adenosine deaminase: B0W44_06735.
  S-Adenosyl-L-homocysteine => L-Homocysteine. S-Adenosyl-L-homocysteine + H2O <=> Adenosine + L-Homocysteine (R00192, EC 3.13.2.1). Catalysed by adenosylhomocysteinase: B0W44_06630.
  Methanethiol => L-Methionine. O-Acetyl-L-homoserine + Methanethiol <=> L-Methionine + Acetate (R00651, EC 2.5.1.49). Catalysed by O-acetylhomoserine (thiol)-lyase: B0W44_05505.
  5'-Methylthioadenosine => 5'-S-Methyl-5'-thioinosine. 5'-Methylthioadenosine + H2O <=> 5'-S-Methyl-5'-thioinosine + Ammonia (R09660, EC 3.5.4.31). Catalysed by 5-methylthioadenosine/S-adenosylhomocysteine deaminase: B0W44_14285.
  S-Inosyl-L-homocysteine => S-Adenosyl-L-homocysteine. S-Adenosyl-L-homocysteine + H2O <=> S-Inosyl-L-homocysteine + Ammonia (R00193, EC 3.5.4.28). Catalysed by 5-methylthioadenosine/S-adenosylhomocysteine deaminase: B0W44_14285.
  O-Acetyl-L-homoserine => L-Homocysteine. O-Acetyl-L-homoserine + Hydrogen sulfide <=> L-Homocysteine + Acetate (R01287, EC 2.5.1.49). Catalysed by O-acetylhomoserine (thiol)-lyase: B0W44_05505.
  O-Acetyl-L-homoserine => L-Homocysteine. O-Acetyl-L-homoserine + Thiosulfate + Thioredoxin + H+ <=> L-Homocysteine + Sulfite + Thioredoxin disulfide + Acetate (R02026). Catalysed by cystathionine gamma-synthase: B0W44_14605; O-acetylhomoserine (thiol)-lyase: B0W44_05505.
  O-Acetyl-L-homoserine => L-Cystathionine. O-Acetyl-L-homoserine + L-Cysteine <=> L-Cystathionine + Acetate (R03217, EC 2.5.1.48). Catalysed by cystathionine gamma-synthase: B0W44_14605.
  O-Succinyl-L-homoserine => 2-Oxobutanoate. O-Succinyl-L-homoserine + H2O <=> 2-Oxobutanoate + Succinate + Ammonia (R00999, EC 2.5.1.48). Catalysed by cystathionine gamma-synthase: B0W44_14605.
  2-Oxobutanoate <=> (S)-2-Aminobutanoate. (S)-2-Aminobutanoate + 2-Oxoglutarate <=> 2-Oxobutanoate + L-Glutamate (R10991, EC 2.6.1.42). Catalysed by branched-chain amino acid aminotransferase: B0W44_04875.
  O-Succinyl-L-homoserine => L-Homocysteine. O-Succinyl-L-homoserine + Hydrogen sulfide <=> L-Homocysteine + Succinate (R01288, EC 2.5.1.48). Catalysed by cystathionine gamma-synthase: B0W44_14605.
  L-Cysteine <=> Pyruvate. L-Cysteine + H2O <=> Hydrogen sulfide + Pyruvate + Ammonia (R00782, EC 4.4.1.1, 4.4.1.13). Catalysed by cysteine-S-conjugate beta-lyase: B0W44_02800; cystathionine gamma-lyase / homocysteine desulfhydrase: B0W44_09000.
  L-Cystine => Thiocysteine. L-Cystine + H2O <=> Pyruvate + Ammonia + Thiocysteine (R02408, EC 4.4.1.1, 4.4.1.13). Catalysed by cysteine-S-conjugate beta-lyase: B0W44_02800; cystathionine gamma-lyase / homocysteine desulfhydrase: B0W44_09000.
  3-Phosphonooxypyruvate <=> 3-Phospho-D-glycerate. 3-Phospho-D-glycerate + NAD+ <=> 3-Phosphonooxypyruvate + NADH + H+ (R01513, EC 1.1.1.95). Catalysed by D-3-phosphoglycerate dehydrogenase / 2-oxoglutarate reductase: B0W44_11700, B0W44_13630.
  O-Phospho-L-serine => L-Cysteine. O-Phospho-L-serine + Hydrogen sulfide <=> L-Cysteine + Orthophosphate (R07274, EC 2.5.1.47). Catalysed by cysteine synthase: B0W44_00390.
  L-Methionine S-oxide => L-Methionine. L-Methionine + Thioredoxin disulfide + H2O <=> L-Methionine S-oxide + Thioredoxin (R02025, EC 1.8.4.14). Catalysed by L-methionine (R)-S-oxide reductase: B0W44_10975.
  (S)-3-Sulfolactate <=> 3-Sulfopyruvate. (S)-3-Sulfolactate + NAD+ <=> 3-Sulfopyruvate + NADH + H+ (R05693, EC 1.1.1.310). Catalysed by (S)-sulfolactate dehydrogenase: B0W44_06085.
  (2R)-3-Sulfolactate <=> 3-Sulfopyruvate. (2R)-3-Sulfolactate + NAD+ <=> 3-Sulfopyruvate + NADH + H+ (R07136, EC 1.1.1.37). Catalysed by malate dehydrogenase: B0W44_03845.
  (2R)-3-Sulfolactate => HSO3- + Pyruvate. (2R)-3-Sulfolactate <=> Pyruvate + HSO3- (R07633, EC 4.4.1.24). Catalysed by (2R)-sulfolactate sulfo-lyase subunit alpha: B0W44_06075; (2R)-sulfolactate sulfo-lyase subunit beta: B0W44_06080.

Modules complete in this genome:
  Cysteine biosynthesis, serine => cysteine (M00021)
